7-cyano-7-deazaguanine biosynthesis in Comamonas kerstersii

Class: Purine metabolism. Proteins placed by automatic annotation (unreviewed entries).

Member: 7-cyano-7-deazaguanine synthase (EC 6.3.4.20). Genes: queC (AS359_04980, A0A0W7Z8P6)
  7-carboxy-7-carbaguanine + NH4(+) + 2 ATP = 7-cyano-7-carbaguanine + 2 AMP + 2 diphosphate + 2 H(+) [RHEA:27982]
